Pathway: Caprolactam degradation - Lautropia mirabilis
KEGG pathway lmir00930
Organism: Lautropia mirabilis (Prokaryotes > Bacteria > Betaproteobacteria > Lautropia)
Projected from a reference pathway through KEGG orthologs, so not all of it need apply to this organism.
Only part of this genome's gene assignments is listed here.
Class: Metabolism > Xenobiotics biodegradation and metabolism

Reactions
5-Carboxy-2-pentenoyl-CoA => (3S)-3-Hydroxyadipyl-CoA. 5-Carboxy-2-pentenoyl-CoA + H2O <=> (3S)-3-Hydroxyadipyl-CoA (R06942, EC 4.2.1.17). Catalysed by enoyl-CoA hydratase: echA8_1 (NCTC12852_00010).
